N-acetylneuraminate degradation in Isoptericola jiangsuensis

Class: Amino-sugar metabolism. Proteins placed by automatic annotation (unreviewed entries).

Sub-pathway: D-fructose 6-phosphate from N-acetylneuraminate
Step 5 of 5: glucosamine-6-phosphate deaminase (EC 3.5.99.6). Genes: nagB (ATJ88_1236, A0A2A9EUZ2)
  alpha-D-glucosamine 6-phosphate + H2O = beta-D-fructose 6-phosphate + NH4(+) [RHEA:12172]
